Pathway: Ascorbate and aldarate metabolism - Cohnella candida
KEGG pathway coh00053
Organism: Cohnella candida (Prokaryotes > Bacteria > Bacilli > Cohnella)
Derived from the reference map by orthology, which does not show that the pathway is active here.
Class: Metabolism > Carbohydrate metabolism

[UDP-GlcA/GalA biosynthesis, UDP-Glc => UDP-GlcA => UDP-GalA (module M00999, complete in this genome)]
Step 1: UDP-glucose => UDP-glucuronate. UDP-glucose + H2O + 2 NAD+ <=> UDP-glucuronate + 2 NADH + 2 H+ (R00286, EC 1.1.1.22). Catalysed by UDPglucose 6-dehydrogenase: EAV92_01860, EAV92_15435, EAV92_23925.
Step 2: UDP-glucuronate <=> UDP-D-galacturonate (R01385, EC 5.1.3.6). Catalysed by UDP-glucuronate 4-epimerase: EAV92_23920.

[Further reactions]
- L-Ribulose 5-phosphate <=> D-Xylulose 5-phosphate (R05850, EC 5.1.3.4). Catalysed by L-ribulose-5-phosphate 4-epimerase: EAV92_02700.

[Modules complete in this genome]
- UDP-GlcA/GalA biosynthesis, UDP-Glc => UDP-GlcA => UDP-GalA (M00999)
